A KEGG organism pathway
Organism: Lactobacillus amylolyticus (Prokaryotes > Bacteria > Bacilli > Lactobacillus)
Projected from a reference pathway through KEGG orthologs, so not all of it need apply to this organism.

## Reactions
trans-3-Chloro-2-propene-1-ol => trans-3-Chloroallyl aldehyde. trans-3-Chloro-2-propene-1-ol + NAD+ <=> trans-3-Chloroallyl aldehyde + NADH + H+ (R05233, EC 1.1.1.1). Catalysed by acetaldehyde dehydrogenase / alcohol dehydrogenase: B1745_05695.
cis-3-Chloro-2-propene-1-ol => cis-3-Chloroallyl aldehyde. cis-3-Chloro-2-propene-1-ol + NAD+ <=> cis-3-Chloroallyl aldehyde + NADH + H+ (R05234, EC 1.1.1.1). Catalysed by acetaldehyde dehydrogenase / alcohol dehydrogenase: B1745_05695.

This pathway is Chloroalkane and chloroalkene degradation - Lactobacillus amylolyticus.
KEGG pathway lamy00625
Class: Metabolism > Xenobiotics biodegradation and metabolism
